# Benzoate degradation - Bremerella volcania
KEGG pathway bvo00362
Organism: Bremerella volcania (Prokaryotes > Bacteria > Planctomycetota > Bremerella)
Genes are placed on KEGG's reference pathway by orthology. The organism may not use every step.
Class: Metabolism > Xenobiotics biodegradation and metabolism

[Reactions]
  3-Oxoadipyl-CoA => Succinyl-CoA + Acetyl-CoA. Succinyl-CoA + Acetyl-CoA <=> CoA + 3-Oxoadipyl-CoA (R00829, EC 2.3.1.16). Catalysed by acetyl-CoA acyltransferase: fadA (Pan97_42320).
  3,4-Dihydroxybenzoate => 3-Carboxy-cis,cis-muconate. 3,4-Dihydroxybenzoate + Oxygen <=> 3-Carboxy-cis,cis-muconate (R01631, EC 1.13.11.3). Catalysed by protocatechuate 3,4-dioxygenase, beta subunit: pcaH (Pan97_53670).
  3-Hydroxypimeloyl-CoA => 3-Oxopimeloyl-CoA. 3-Hydroxypimeloyl-CoA + NAD+ <=> 3-Oxopimeloyl-CoA + NADH + H+ (R05305, EC 1.1.1.35). Catalysed by 3-hydroxyacyl-CoA dehydrogenase / enoyl-CoA hydratase / 3-hydroxybutyryl-CoA epimerase / enoyl-CoA isomerase: fadB (Pan97_42330).
  3-Oxopimeloyl-CoA => Glutaryl-CoA. 3-Oxopimeloyl-CoA + CoA <=> Glutaryl-CoA + Acetyl-CoA (R05586, EC 2.3.1.16). Catalysed by acetyl-CoA acyltransferase: fadA.
  Crotonoyl-CoA => (S)-3-Hydroxybutanoyl-CoA. (S)-3-Hydroxybutanoyl-CoA <=> Crotonoyl-CoA + H2O (R03026, EC 4.2.1.17). Catalysed by 3-hydroxyacyl-CoA dehydrogenase / enoyl-CoA hydratase / 3-hydroxybutyryl-CoA epimerase / enoyl-CoA isomerase: fadB.
  Acetoacetyl-CoA => Acetyl-CoA. 2 Acetyl-CoA <=> CoA + Acetoacetyl-CoA (R00238, EC 2.3.1.16). Catalysed by acetyl-CoA acyltransferase: fadA.
